Nucleotide excision repair - Xanthomonas sontii
KEGG pathway xso03420
Organism: Xanthomonas sontii (Prokaryotes > Bacteria > other Gammaproteobacteria > Xanthomonas)
Derived from the reference map by orthology, which does not show that the pathway is active here.
Only part of this genome's gene assignments is listed here.
Class: Genetic Information Processing > Replication and repair

Nucleotide excision repair (NER) is a mechanism to recognize and repair bulky DNA damage caused by compounds, environmental carcinogens, and exposure to UV-light. In humans hereditary defects in the NER pathway are linked to at least three diseases: xeroderma pigmentosum (XP), Cockayne syndrome (CS), and trichothiodystrophy (TTD). The repair of damaged DNA involves at least 30 polypeptides within two different sub-pathways of NER known as transcription-coupled repair (TCR-NER) and global genome repair (GGR-NER). TCR refers to the expedited repair of lesions located in the actively transcribed strand of genes by RNA polymerase II (RNAP II). In GGR-NER the first step of damage recognition involves XPC-hHR23B complex together with XPE complex (in prokaryotes, uvrAB complex). The following steps of GGR-NER and TCR-NER are similar.

Genes:
* ligA (RAB70_12670): DNA ligase (NAD+) [K01972; EC 6.5.1.2]
* polA (RAB70_02475): DNA polymerase I [K02335; EC 2.7.7.7]
* uvrD (RAB70_02535): ATP-dependent DNA helicase UvrD/PcrA/SRS2 [K03657; EC 5.6.2.4]
* uvrB (RAB70_11440): excinuclease ABC subunit B [K03702]
* uvrC (RAB70_15585): excinuclease ABC subunit C [K03703]
* mfd (RAB70_16340): transcription-repair coupling factor (superfamily II helicase) [K03723; EC 5.6.2.4]
